Carbapenem biosynthesis - Thermanaerosceptrum fracticalcis
KEGG pathway tfr00332
Organism: Thermanaerosceptrum fracticalcis (Prokaryotes > Bacteria > Clostridia > Thermanaerosceptrum)
The steps and any description are KEGG's general ones. This genome's genes are matched to them by orthology.
Class: Metabolism > Biosynthesis of other secondary metabolites

[Reactions]
  L-Glutamate => L-Glutamyl 5-phosphate. ATP + L-Glutamate <=> ADP + L-Glutamyl 5-phosphate (R00239, EC 2.7.2.11). Catalysed by glutamate 5-kinase: proB (BR63_07620).
  L-Glutamyl 5-phosphate => L-Glutamate 5-semialdehyde. L-Glutamate 5-semialdehyde + Orthophosphate + NADP+ <=> L-Glutamyl 5-phosphate + NADPH + H+ (R03313, EC 1.2.1.41). Catalysed by glutamate-5-semialdehyde dehydrogenase: BR63_07615.
